Organism: Neobacillus piezotolerans. Proteins placed by automatic annotation (unreviewed entries).

Sub-pathway: 2-hydroxy-3-oxobutyl phosphate from D-ribulose 5-phosphate
Step 1 of 1: 3,4-dihydroxy-2-butanone-4-phosphate synthase (EC 4.1.99.12). Genes: ribB (DRW41_01640, A0A3D8GV12)
  D-ribulose 5-phosphate = (2S)-2-hydroxy-3-oxobutyl phosphate + formate + H(+) [RHEA:18457]

Sub-pathway: 5-amino-6-(D-ribitylamino)uracil from GTP
Step 1 of 4: GTP cyclohydrolase II (EC 3.5.4.25). Genes: DRW41_01650 (A0A3D8GWY1)
  GTP + 4 H2O = 2,5-diamino-6-hydroxy-4-(5-phosphoribosylamino)-pyrimidine + formate + 2 phosphate + 3 H(+) [RHEA:23704]
Step 2 of 4: diaminohydroxyphosphoribosylaminopyrimidine deaminase (EC 3.5.4.26); 5-amino-6-(5-phosphoribosylamino)uracil reductase (EC 1.1.1.193). Genes: ribD (DRW41_01655, A0A3D8GV10)
  2,5-diamino-6-hydroxy-4-(5-phosphoribosylamino)-pyrimidine + H2O + H(+) = 5-amino-6-(5-phospho-D-ribosylamino)uracil + NH4(+) [RHEA:21868]
  5-amino-6-(5-phospho-D-ribitylamino)uracil + NADP(+) = 5-amino-6-(5-phospho-D-ribosylamino)uracil + NADPH + H(+) [RHEA:17845]

Sub-pathway: riboflavin from 2-hydroxy-3-oxobutyl phosphate and 5-amino-6-(D-ribitylamino)uracil
Step 1 of 2: 6,7-dimethyl-8-ribityllumazine synthase (EC 2.5.1.78). Genes: ribH (DRW41_01645, A0A3D8GVS2)
  (2S)-2-hydroxy-3-oxobutyl phosphate + 5-amino-6-(D-ribitylamino)uracil = 6,7-dimethyl-8-(1-D-ribityl)lumazine + phosphate + 2 H2O + H(+) [RHEA:26152]

Pathway: riboflavin biosynthesis (cofactor biosynthesis) in Neobacillus piezotolerans.
